KBase model GCF_000217715.1: Glycolysis / Gluconeogenesis
Organism: Halopiger xanaduensis SH-6
16 reactions and 27 genes.
The model file names no subsystems; reactions are grouped by the subsystem or pathway that their identifiers have in BiGG, VMH, KEGG or MetaCyc, so a group may be only a fragment of its pathway.

1. ATP:oxaloacetate carboxy-lyase (transphosphorylating;phosphoenolpyruvate-forming) (rxn00247_c0), EC 4.1.1.49
   ATP + Oxaloacetate → ADP + CO2 + Phosphoenolpyruvate  (cytosol)
   Genes: HALXA_RS12515

2. ATP:pyruvate 2-O-phosphotransferase (rxn00148_c0), EC 2.7.1.40
   ATP + Pyruvate ⇌ ADP + Phosphoenolpyruvate + H+  (cytosol)
   Genes: pyk

3. 2-phospho-D-glycerate hydro-lyase (phosphoenolpyruvate-forming) (rxn00459_c0), EC 4.2.1.11
   2-Phospho-D-glycerate ⇌ H2O + Phosphoenolpyruvate  (cytosol)
   Genes: eno

4. 2-Phospho-D-glycerate 2,3-phosphomutase (rxn01106_c0), EC 5.4.2.1, 5.4.2.11, 5.4.2.12
   2-Phospho-D-glycerate ⇌ 3-Phosphoglycerate  (cytosol)
   Genes: gpmI

5. ATP:3-phospho-D-glycerate 1-phosphotransferase (rxn01100_c0), EC 2.7.2.3
   ATP + 3-Phosphoglycerate ⇌ ADP + 1,3-Bisphospho-D-glycerate  (cytosol)
   Genes: HALXA_RS04695

6. D-Glyceraldehyde-3-phosphate:NAD+ oxidoreductase(phosphorylating) (rxn00781_c0), EC 1.2.1.12, 1.2.1.59
   NAD + Phosphate + Glyceraldehyde3-phosphate ⇌ NADH + H+ + 1,3-Bisphospho-D-glycerate  (cytosol)
   Genes: HALXA_RS04685 or gap

7. 3-Phospho-D-glyceroyl phosphate phosphohydrolase (rxn01103_c0), EC 3.6.1.7
   H2O + 1,3-Bisphospho-D-glycerate → Phosphate + H+ + 3-Phosphoglycerate  (cytosol)
   Genes: HALXA_RS10135

8. D-Glyceraldehyde-3-phosphate:NADP+ oxidoreductase(phosphorylating) (rxn00782_c0), EC 1.2.1.13, 1.2.1.59
   NADPH + H+ + 1,3-Bisphospho-D-glycerate → NADP + Phosphate + Glyceraldehyde3-phosphate  (cytosol)
   Genes: HALXA_RS04685

9. D-glyceraldehyde-3-phosphate aldose-ketose-isomerase (rxn00747_c0), EC 5.3.1.1
   Glyceraldehyde3-phosphate ⇌ Glycerone-phosphate  (cytosol)
   Genes: tpiA

10. Ethanol:NAD+ oxidoreductase (rxn00543_c0), EC 1.1.1.1, 1.1.1.71
   NAD + Ethanol ⇌ NADH + H+ + Acetaldehyde  (cytosol)
   Genes: HALXA_RS14930 and HALXA_RS03820 and HALXA_RS09440 and HALXA_RS16990 and HALXA_RS14515 and HALXA_RS07940

11. Acetaldehyde:NAD+ oxidoreductase (rxn00506_c0), EC 1.2.1.3, 1.2.1.5
   H2O + NAD + Acetaldehyde → NADH + Acetate + 2 H+  (cytosol)
   Genes: sauS and HALXA_RS15335 and xacF and HALXA_RS06580 and xacF and HALXA_RS07340

12. Acetate:CoA ligase (AMP-forming) (rxn00175_c0), EC 6.2.1.1
   ATP + CoA + Acetate ⇌ PPi + AMP + Acetyl-CoA + H+  (cytosol)
   Genes: acs and acs and HALXA_RS15705 and acs

13. acetyl-CoA:enzyme N6-(dihydrolipoyl)lysine S-acetyltransferase (rxn01871_c0), EC 2.3.1.12
   Acetyl-CoA + Dihydrolipoamide ⇌ CoA + S-Acetyldihydrolipoamide  (cytosol)
   Genes: HALXA_RS02120

14. alpha-D-Glucose 6-phosphate ketol-isomerase (rxn01977_c0), EC 5.1.3.15, 5.3.1.9
   D-glucose-6-phosphate ⇌ beta-D-Glucose 6-phosphate  (cytosol)
   Genes: HALXA_RS14445

15. beta-D-Glucose 6-phosphate ketol-isomerase (rxn02380_c0), EC 5.3.1.9
   beta-D-Glucose 6-phosphate ⇌ D-fructose-6-phosphate  (cytosol)
   Genes: HALXA_RS14445

16. pyruvate:thiamin diphosphate acetaldehydetransferase (decarboxylating) (rxn00011_c0), EC 1.2.4.1, 2.2.1.6, 4.1.1.1
   Pyruvate + TPP + H+ → CO2 + 2-Hydroxyethyl-ThPP  (cytosol)
   Genes: HALXA_RS18210 and ilvN and ilvB

Genes: HALXA_RS12515, pyk, HALXA_RS04685, gap, sauS, HALXA_RS15335, xacF, HALXA_RS06580, HALXA_RS07340, HALXA_RS14445, tpiA, HALXA_RS02120, HALXA_RS04695, gpmI, HALXA_RS10135, HALXA_RS14930, HALXA_RS03820, HALXA_RS09440, HALXA_RS16990, HALXA_RS14515, HALXA_RS07940, HALXA_RS18210, ilvN, ilvB, eno, acs, HALXA_RS15705